Organism: Ictidomys tridecemlineatus
Source: Rat Genome Database Pathway Ontology annotations
Evidence codes: ISO sequence orthology

Genes annotated directly: ISO from SMPDB (59):
- Abcc8 (ATP binding cassette subfamily C member 8)
- Abcc9 (ATP binding cassette subfamily C member 9)
- Adrb1 (adrenoceptor beta 1)
- Agtr1 (angiotensin II receptor type 1)
- Atp1a1 (ATPase Na+/K+ transporting subunit alpha 1)
- Atp1a3 (ATPase Na+/K+ transporting subunit alpha 3)
- Atp1b1 (ATPase Na+/K+ transporting subunit beta 1)
- Atp1b2 (ATPase Na+/K+ transporting subunit beta 2)
- Atp1b3 (ATPase Na+/K+ transporting subunit beta 3)
- Atp1b4 (ATPase Na+/K+ transporting family member beta 4)
- Atp2a2 (ATPase sarcoplasmic/endoplasmic reticulum Ca2+ transporting 2)
- Cacna1c (calcium voltage-gated channel subunit alpha1 C)
- Cacna1g (calcium voltage-gated channel subunit alpha1 G)
- Cacna1h (calcium voltage-gated channel subunit alpha1 H)
- Cacna2d2 (calcium voltage-gated channel auxiliary subunit alpha2delta 2)
- Cacnb1 (calcium voltage-gated channel auxiliary subunit beta 1)
- Calm1 (calmodulin 1)
- Chrm2 (cholinergic receptor muscarinic 2)
- Dlg1 (discs large MAGUK scaffold protein 1)
- Fxyd2 (FXYD domain containing ion transport regulator 2)
- Hcn4 (hyperpolarization activated cyclic nucleotide gated potassium channel 4)
- Itpr1 (inositol 1,4,5-trisphosphate receptor type 1)
- Kcna5 (potassium voltage-gated channel subfamily A member 5)
- Kcnd3 (potassium voltage-gated channel subfamily D member 3)
- Kcne1 (potassium voltage-gated channel subfamily E regulatory subunit 1)
- Kcne2 (potassium voltage-gated channel subfamily E regulatory subunit 2)
- Kcnh2 (potassium voltage-gated channel subfamily H member 2)
- Kcnip2 (potassium voltage-gated channel interacting protein 2)
- Kcnj11 (potassium inwardly rectifying channel subfamily J member 11)
- Kcnj2 (potassium inwardly rectifying channel subfamily J member 2)
- Kcnj3 (potassium inwardly rectifying channel subfamily J member 3)
- Kcnj4 (potassium inwardly rectifying channel subfamily J member 4)
- Kcnj5 (potassium inwardly rectifying channel subfamily J member 5)
- Kcnj8 (potassium inwardly rectifying channel subfamily J member 8)
- Kcnk1 (potassium two pore domain channel subfamily K member 1)
- Kcnq1 (potassium voltage-gated channel subfamily Q member 1)
- LOC101966280 (sodium/potassium-transporting ATPase subunit alpha-4)
- LOC101966570 (sodium/potassium-transporting ATPase subunit alpha-2)
- Mylk (myosin light chain kinase)
- Plcb1 (phospholipase C beta 1)
- Pln (phospholamban)
- Prkaca (protein kinase cAMP-activated catalytic subunit alpha)
- Prkar1a (protein kinase cAMP-dependent type I regulatory subunit alpha)
- Ryr2 (ryanodine receptor 2)
- Scn5a (sodium voltage-gated channel alpha subunit 5)
- Slc8a1 (solute carrier family 8 member A1)
- Snta1 (syntrophin alpha 1)
- Sntb1 (syntrophin beta 1)
- Sntb2 (syntrophin beta 2)
- Tnnc1 (troponin C1, slow skeletal and cardiac type)
- Tnnc2 (troponin C2, fast skeletal type)
- Tnni1 (troponin I1, slow skeletal type)
- Tnni2 (troponin I2, fast skeletal type)
- Tnni3 (troponin I3, cardiac type)
- Tnnt1 (troponin T1, slow skeletal type)
- Tnnt2 (troponin T2, cardiac type)
- Tnnt3 (troponin T3, fast skeletal type)
- Tpm1 (tropomyosin 1)
- Tpm2 (tropomyosin 2)

Pathway: diltiazem pharmacodynamics pathway
The pathway of diltiazem-target interaction and of the biochemical or physiological responses to drug. The drug is an L-type calcium channel blocker used in the treatment of hypertension and other cardiovascular conditions. Genetic variations can cause differences in the response of the organism to the drug.
Identifier: PW:0002078
Parent terms: is a diltiazem drug pathway
